Pyridoxal phosphate biosynthesis in Actinoplanes friuliensis DSM 7358

Genome GCF_000494755.1 (Actinomycetota); 6 of 8 orthologous groups present.

- PdxB, 4-phosphoerythronate dehydrogenase (COG1052; EC 1.1.1.290): AFR_RS13970 (WP_084298018.1, 321 aa), AFR_RS32295 (WP_041843010.1, 319 aa)
  4-phospho-D-erythronate + NAD(+) = (R)-3-hydroxy-2-oxo-4-phosphooxybutanoate + NADH + H(+)
- dxs, Deoxyxylulose-5-phosphate synthase (COG1154; EC 2.2.1.7): AFR_RS14425 (WP_023361208.1, 641 aa), AFR_RS35430 (WP_023561642.1, 641 aa)
  D-glyceraldehyde 3-phosphate + pyruvate + H(+) = 1-deoxy-D-xylulose 5-phosphate + CO2
- pdxK, Pyridoxal/pyridoxine/pyridoxamine kinase (COG2240; EC 2.7.1.35): AFR_RS29200 (WP_023560414.1, 283 aa)
  pyridoxal + ATP = pyridoxal 5'-phosphate + ADP + H(+)
- pdxH, Pyridoxine/pyridoxamine 5'-phosphate oxidase (COG0259; EC 1.4.3.5): AFR_RS02260 (WP_023357673.1, 218 aa)
  (1) pyridoxamine 5'-phosphate + O2 + H2O = pyridoxal 5'-phosphate + H2O2 + NH4(+). (2) pyridoxine 5'-phosphate + O2 = pyridoxal 5'-phosphate + H2O2
- SNZ1, Pyridoxal 5'-phosphate synthase subunit PdxS (COG0214; EC 4.3.3.6): AFR_RS31240 (WP_041841272.1, 282 aa)
  aldehydo-D-ribose 5-phosphate + D-glyceraldehyde 3-phosphate + L-glutamine = pyridoxal 5'-phosphate + L-glutamate + phosphate + 3 H2O + H(+)
- SNZ2, Pyridoxal 5'-phosphate synthase subunit PdxT (glutamine amidotransferase) (COG0311; EC 4.3.3.6): AFR_RS31235 (WP_023560812.1, 205 aa)
  aldehydo-D-ribose 5-phosphate + D-glyceraldehyde 3-phosphate + L-glutamine = pyridoxal 5'-phosphate + L-glutamate + phosphate + 3 H2O + H(+)
Not found in this genome: pdxA (COG1995), pdxJ (COG0854)
